A KEGG organism pathway
Organism: Methylosinus trichosporium (Prokaryotes > Bacteria > Alphaproteobacteria > Methylosinus)
Derived from the reference map by orthology, which does not show that the pathway is active here.

## Reaction sequence 1 (genes listed for only part of it)
Step 1: beta-D-Glucose 6-phosphate => D-Glucono-1,5-lactone 6-phosphate. Reaction R02736 or R10907. No gene is listed for this step.
Step 2: D-Glucono-1,5-lactone 6-phosphate => 6-Phospho-D-gluconate. Reaction R02035. No gene is listed for this step.
Step 3: 6-Phospho-D-gluconate => D-Ribulose 5-phosphate. Reaction R01528 or R10221. No gene is listed for this step.
Step 4: D-Ribulose 5-phosphate <=> D-Xylulose 5-phosphate (R01529, EC 5.1.3.1). Catalysed by ribulose-phosphate 3-epimerase: CQW49_18385.
Step 5: From the product of step 3: D-Ribulose 5-phosphate <=> D-Ribose 5-phosphate. D-Ribose 5-phosphate <=> D-Ribulose 5-phosphate (R01056, EC 5.3.1.6). Catalysed by ribose 5-phosphate isomerase A: CQW49_14240.
Step 6: D-Ribose 5-phosphate + D-Xylulose 5-phosphate <=> Sedoheptulose 7-phosphate + D-Glyceraldehyde 3-phosphate. Sedoheptulose 7-phosphate + D-Glyceraldehyde 3-phosphate <=> D-Ribose 5-phosphate + D-Xylulose 5-phosphate (R01641, EC 2.2.1.1). Catalysed by transketolase: tkt (CQW49_18400).
Step 7: Sedoheptulose 7-phosphate + D-Glyceraldehyde 3-phosphate <=> D-Erythrose 4-phosphate + D-Fructose 6-phosphate. Reaction R08575. No gene is listed for this step.
Step 8: D-Erythrose 4-phosphate + D-Xylulose 5-phosphate <=> D-Fructose 6-phosphate + D-Glyceraldehyde 3-phosphate. D-Fructose 6-phosphate + D-Glyceraldehyde 3-phosphate <=> D-Erythrose 4-phosphate + D-Xylulose 5-phosphate (R01067, EC 2.2.1.1). Catalysed by transketolase: tkt.
Step 9: D-Fructose 6-phosphate <=> alpha-D-Glucose 6-phosphate. alpha-D-Glucose 6-phosphate <=> D-Fructose 6-phosphate (R13199, EC 5.3.1.9). Catalysed by glucose-6-phosphate isomerase: CQW49_09940.
Step 10: alpha-D-Glucose 6-phosphate <=> beta-D-Glucose 6-phosphate (R02739, EC 5.3.1.9). Catalysed by glucose-6-phosphate isomerase: CQW49_09940.

## Reaction sequence 2 (genes listed for only part of it)
Step 1: D-Ribulose 5-phosphate + Formaldehyde <=> D-arabino-Hex-3-ulose 6-phosphate. Reaction R05338. No gene is listed for this step.
Step 2: D-arabino-Hex-3-ulose 6-phosphate <=> D-Fructose 6-phosphate. Reaction R05339. No gene is listed for this step.
Step 3: D-Fructose 6-phosphate => D-Fructose 1,6-bisphosphate. ATP + D-Fructose 6-phosphate <=> ADP + D-Fructose 1,6-bisphosphate (R00756, EC 2.7.1.11). Catalysed by ATP-dependent phosphofructokinase / diphosphate-dependent phosphofructokinase: CQW49_16115.
Step 4: D-Fructose 1,6-bisphosphate <=> D-Glyceraldehyde 3-phosphate. D-Fructose 1,6-bisphosphate <=> Glycerone phosphate + D-Glyceraldehyde 3-phosphate (R01068, EC 4.1.2.13). Catalysed by fructose-bisphosphate aldolase, class II: CQW49_18395.

## Further reactions
D-Ribose 5-phosphate <=> 5-Phospho-alpha-D-ribose 1-diphosphate. ATP + D-Ribose 5-phosphate <=> AMP + 5-Phospho-alpha-D-ribose 1-diphosphate (R01049, EC 2.7.6.1). Catalysed by ribose-phosphate pyrophosphokinase: CQW49_06925, CQW49_12030.
D-Fructose 6-phosphate <=> D-Fructose 1,6-bisphosphate. Diphosphate + D-Fructose 6-phosphate <=> Orthophosphate + D-Fructose 1,6-bisphosphate (R00764, EC 2.7.1.90). Catalysed by ATP-dependent phosphofructokinase / diphosphate-dependent phosphofructokinase: CQW49_16115.
D-Fructose 1,6-bisphosphate => D-Fructose 6-phosphate. D-Fructose 1,6-bisphosphate + H2O <=> D-Fructose 6-phosphate + Orthophosphate (R00762, EC 3.1.3.11). Catalysed by fructose-1,6-bisphosphatase II / sedoheptulose-1,7-bisphosphatase: glpX (CQW49_20760).
alpha-D-Glucose 6-phosphate <=> beta-D-Fructose 6-phosphate (R02740, EC 5.3.1.9). Catalysed by glucose-6-phosphate isomerase: CQW49_09940.
D-Glycerate => 2-Phospho-D-glycerate. D-Glycerate + ATP <=> 2-Phospho-D-glycerate + ADP (R08572, EC 2.7.1.165). Catalysed by glycerate 2-kinase: CQW49_12245.
alpha-D-Ribose 1-phosphate <=> D-Ribose 5-phosphate (R01057, EC 5.4.2.2). Catalysed by phosphomannomutase / phosphoglucomutase: CQW49_16590.

## Compounds on the reference map, across all species
Pyruvate; D-Glucose; D-Fructose 6-phosphate; D-Ribose 5-phosphate; D-Glyceraldehyde 3-phosphate; 5-Phospho-alpha-D-ribose 1-diphosphate; D-Ribose; 3-Phospho-D-glycerate; D-Glucono-1,5-lactone; D-Ribulose 5-phosphate; 2-Dehydro-3-deoxy-D-gluconate; beta-D-Glucose; D-Xylulose 5-phosphate; D-Gluconic acid; D-Glycerate; D-Erythrose 4-phosphate; 6-Phospho-D-gluconate; D-Fructose 1,6-bisphosphate; D-Glyceraldehyde; alpha-D-Ribose 1-phosphate; 2-Phospho-D-glycerate; alpha-D-Glucose 6-phosphate; 2-Deoxy-D-ribose 1-phosphate; 2-Deoxy-D-ribose 5-phosphate; D-Ribose 1,5-bisphosphate; beta-D-Glucose 6-phosphate; D-Ribulose 1,5-bisphosphate; 6-Phospho-2-dehydro-D-gluconate; D-Glucono-1,5-lactone 6-phosphate; Deoxyribose; Sedoheptulose; 2-Amino-2-deoxy-D-gluconate; 2-Dehydro-3-deoxy-6-phospho-D-gluconate; Sedoheptulose 7-phosphate; D-arabino-Hex-3-ulose 6-phosphate; 2-Keto-D-gluconic acid; D-Glucosaminate-6-phosphate

This pathway is Pentose phosphate pathway - Methylosinus trichosporium.
KEGG pathway mtw00030
Class: Metabolism > Carbohydrate metabolism

The pentose phosphate pathway is a process of glucose turnover that produces NADPH as reducing equivalents and pentoses as essential parts of nucleotides. There are two different phases in the pathway. One is irreversible oxidative phase in which glucose-6P is converted to ribulose-5P by oxidative decarboxylation, and NADPH is generated. The other is reversible non-oxidative phase in which phosphorylated sugars are interconverted to generate xylulose-5P, ribulose-5P, and ribose-5P. Phosphoribosyl pyrophosphate (PRPP) formed from ribose-5P is an activated compound used in the biosynthesis of histidine and purine/pyrimidine nucleotides. This pathway map also shows the Entner-Doudoroff pathway where 6-P-gluconate is dehydrated and then cleaved into pyruvate and glyceraldehyde-3P.

## Modules complete in this genome
PRPP biosynthesis, ribose-5P => PRPP (M00005)

## Related pathways
Glycolysis / Gluconeogenesis; Pentose and glucuronate interconversions; Galactose metabolism; Purine metabolism; Pyrimidine metabolism; Histidine metabolism; Glyoxylate and dicarboxylate metabolism; Vitamin B6 metabolism
